UDP-N-acetyl-alpha-D-glucosamine biosynthesis in Deferribacter autotrophicus

Class: Nucleotide-sugar biosynthesis. Proteins placed by automatic annotation (unreviewed entries).

Sub-pathway: UDP-N-acetyl-alpha-D-glucosamine from N-acetyl-alpha-D-glucosamine 1-phosphate
Step 1 of 1: UDP-N-acetylglucosamine diphosphorylase (EC 2.7.7.23); glucosamine-1-phosphate N-acetyltransferase (EC 2.3.1.157). Genes: glmU (FHQ18_05720, A0A5A8F5I7)
  N-acetyl-alpha-D-glucosamine 1-phosphate + UTP + H(+) = UDP-N-acetyl-alpha-D-glucosamine + diphosphate [RHEA:13509]
  alpha-D-glucosamine 1-phosphate + acetyl-CoA = N-acetyl-alpha-D-glucosamine 1-phosphate + CoA + H(+) [RHEA:13725]
